A KEGG organism pathway
Organism: Benincasa hispida (wax gourd) (Eukaryotes > Plants > Eudicots > Cucumber family)
Derived from the reference map by orthology, which does not show that the pathway is active here.

Reactions
  Lactosylceramide => Globotriaosylceramide. UDP-D-galactose + Lactosylceramide <=> UDP + Globotriaosylceramide (R05960, EC 2.4.1.228). Catalysed by lactosylceramide 4-alpha-galactosyltransferase: 120091871, 120090207.
  Globotriaosylceramide => Lactosylceramide. H2O + Globotriaosylceramide <=> D-Galactose + Lactosylceramide (R05961, EC 3.2.1.22). Catalysed by alpha-galactosidase: 120080885, 120081461, 120081677.
  Globoside => Globotriaosylceramide. H2O + Globoside <=> N-Acetyl-D-galactosamine + Globotriaosylceramide (R05963, EC 3.2.1.52). Catalysed by hexosaminidase: HEXO2 (120091522), HEXO3 (120079974), HEXO1 (120081298).
  Globoside => IV4-alpha-Gal-Gb4Cer. UDP-D-galactose + Globoside <=> UDP + IV4-alpha-Gal-Gb4Cer (R11376, EC 2.4.1.228). Catalysed by lactosylceramide 4-alpha-galactosyltransferase: 120091871, 120090207.
  NORint => NOR2 antigen. UDP-D-galactose + NORint <=> UDP + NOR2 antigen (R11377, EC 2.4.1.228). Catalysed by lactosylceramide 4-alpha-galactosyltransferase: 120091871, 120090207.

Name of this pathway: Glycosphingolipid biosynthesis - globo and isoglobo series - Benincasa hispida (wax gourd)
KEGG pathway bhj00603
Class: Metabolism > Glycan biosynthesis and metabolism
